Pathway: Phosphotransferase system (PTS) - Salinicoccus sp. HZC-1
KEGG pathway sahz02060
Organism: Salinicoccus sp. HZC-1 (Prokaryotes > Bacteria > Bacilli > Salinicoccus)
The steps and any description are KEGG's general ones. This genome's genes are matched to them by orthology.
Only part of this genome's gene assignments is listed here.
Class: Environmental Information Processing > Membrane transport

## Interactions and regulation (reference wiring, genes placed by orthology)
  Key: -> activation, -| inhibition, => induced expression, =| repressed expression, --- binding, -+- dissociation, ..> indirect effect, -/- lost interaction, ... state change.
  pfkB is linked to beta-D-Fructose 1,6-bisphosphate (relation type not given)
  D-Glucose/D-Glucoside is linked to ptsG (relation type not given)
  ptsG is linked to D-Glucose 6-phosphate (relation type not given)
  alpha,alpha-Trehalose is linked to treP (relation type not given)
  treP is linked to alpha,alpha'-Trehalose 6-phosphate (relation type not given)

## Genes
  pfkB (ACKRAT_06430): 1-phosphofructokinase [K00882; EC 2.7.1.56]
  treP (ACKRAT_14240): trehalose PTS system EIIBC or EIIBCA component [K02819; EC 2.7.1.201]
  ptsP (ACKRAT_04675): phosphoenolpyruvate-protein phosphotransferase (PTS system enzyme I) [K08483; EC 2.7.3.9]
  ptsG (ACKRAT_12605): glucose PTS system EIICBA or EIICB component [K20118; EC 2.7.1.199]
